A KEGG organism pathway
Organism: Amycolatopsis coloradensis (Prokaryotes > Bacteria > Actinomycetota > Amycolatopsis)
Projected from a reference pathway through KEGG orthologs, so not all of it need apply to this organism.
Only part of this genome's gene assignments is listed here.

[Reactions]
  (S)-Methylmalonyl-CoA => (R)-Methylmalonyl-CoA. (R)-Methylmalonyl-CoA <=> (S)-Methylmalonyl-CoA (R02765, EC 5.1.99.1). Catalysed by methylmalonyl-CoA/ethylmalonyl-CoA epimerase: mce (LCL61_34355).
  (R)-Methylmalonyl-CoA <=> Succinyl-CoA (R00833, EC 5.4.99.2). Catalysed by methylmalonyl-CoA mutase: scpA (LCL61_40190).
  Succinate <=> Fumarate. Quinone + Succinate <=> Hydroquinone + Fumarate (R02164, EC 1.3.5.1). Catalysed by succinate dehydrogenase cytochrome b subunit: sdhC (LCL61_40445).
  Acetoacetyl-CoA => Acetyl-CoA. 2 Acetyl-CoA <=> CoA + Acetoacetyl-CoA (R00238, EC 2.3.1.9). Catalysed by acetyl-CoA C-acetyltransferase: LCL61_13845.
  Acetyl-CoA => Pyruvate. 2 Reduced ferredoxin + Acetyl-CoA + CO2 + 2 H+ <=> 2 Oxidized ferredoxin + Pyruvate + CoA (R01196, EC 1.2.7.11). Catalysed by 2-oxoglutarate/2-oxoacid ferredoxin oxidoreductase subunit alpha: LCL61_42005.
  Pyruvate => Phosphoenolpyruvate. ATP + Pyruvate + H2O <=> AMP + Phosphoenolpyruvate + Orthophosphate (R00199, EC 2.7.9.2). Catalysed by pyruvate, water dikinase: ppsA (LCL61_21595).
  Succinate => Succinyl-CoA. ATP + Succinate + CoA <=> ADP + Orthophosphate + Succinyl-CoA (R00405, EC 6.2.1.5). Catalysed by succinyl-CoA synthetase beta subunit: sucC (LCL61_40835).
  Succinyl-CoA => 2-Oxoglutarate. 2 Reduced ferredoxin + Succinyl-CoA + CO2 + 2 H+ <=> 2 Oxidized ferredoxin + 2-Oxoglutarate + CoA (R01197, EC 1.2.7.11, 1.2.7.3). Catalysed by 2-oxoglutarate/2-oxoacid ferredoxin oxidoreductase subunit alpha: LCL61_42005.
  Acetate => Acetyl-CoA. ATP + Acetate + CoA <=> AMP + Diphosphate + Acetyl-CoA (R00235, EC 6.2.1.1). Catalysed by acetyl-CoA synthetase: LCL61_22885.

The pathway described above: Carbon fixation pathways in prokaryotes - Amycolatopsis coloradensis
KEGG pathway acor00720
Class: Metabolism > Energy metabolism
